# Chromatin organisation > post-translational histone modification > PRC1 bifunctional histone ubiquitination and methylation reader complex > core components > modification writer component RING1

Organism: Tarenaya hassleriana
Source: MapMan bin assignment (PLAZA 5.0)

Genes assigned to this bin (4):
- THA.LOC104801164
- THA.LOC104814225
- THA.LOC104815962
- THA.LOC104820559

Identifier: 12.3.6.1.2
Parent bin: Chromatin organisation > post-translational histone modification > PRC1 bifunctional histone ubiquitination and methylation reader complex > core components
